acetyl-CoA biosynthesis III (from citrate)

Organism: Daucus carota subsp. Sativus
Source: CarrotCyc enzyme list, placed on PMN pathways by enzyme name (computationally predicted pathway/genome database)

Steps:
1. citrate + coenzyme A + ATP => oxaloacetate + acetyl-CoA + phosphate + ADP (EC 2.3.3.8; ATP-CITRATE-PRO-S--LYASE-RXN)
   enzyme: ATP-citrate synthase, encoded by DCAR_002512, DCAR_026981, DCAR_031119, DCAR_029803

Genes (4): DCAR_002512, DCAR_026981, DCAR_031119, DCAR_029803

Identifier: PWY-5172
Pathway class: Acetyl-CoA Biosynthesis
Part of: superpathway of acetyl-CoA biosynthesis
Evidence in the reference record: computational

Summary (from the reference record of this pathway):
Acetyl-CoA is a central metabolite that plays important roles in many aspects of metabolism. In plants, like in animals, mitochondrial acetyl-CoA feeds into the TCA cycle for the generation of energy and reducing power. In the plastid, acetyl-CoA serves as a substrate for de novo fatty acid biosynthesis. In the plant cell cytosol, acetyl-CoA, its derivative malonyl-CoA to be precise, is a precursor for the synthesis of very long chain fatty acids and many secondary metabolites including flavonoids and terpenoids. The distinct pools of acetyl-CoA are generated via different biosynthetic routes in plants. The mitochondrial and plastid acetyl-CoA pools are derived from pyruvate by pyruvate dehydrogenase complex (see pathway pyruvate decarboxylation to acetyl CoA), whereas, the cytosolic pool is derived from citrate and ATP, catalyzed by ATP-citrate lyase. Besides plants, the pathway for acetyl-CoA biosynthesis from cirate, illustrated here, also occurs in vertebrates. In vertebrates, de novo fatty acid biosynthesis and cholesterol genesis are cytosolic processes. The acetyl-CoA synthesized from citrate in the cytosol feeds into these processes.
